Pathway: Citrate cycle (TCA cycle) - Vulcanisaeta souniana
KEGG pathway vso00020
Organism: Vulcanisaeta souniana (Prokaryotes > Archaea > Thermoproteota > Vulcanisaeta)
Derived from the reference map by orthology, which does not show that the pathway is active here.
Class: Metabolism > Carbohydrate metabolism

The citrate cycle (TCA cycle, Krebs cycle) is an important aerobic pathway for the final steps of the oxidation of carbohydrates and fatty acids. The cycle starts with acetyl-CoA, the activated form of acetate, derived from glycolysis and pyruvate oxidation for carbohydrates and from beta oxidation of fatty acids. The two-carbon acetyl group in acetyl-CoA is transferred to the four-carbon compound of oxaloacetate to form the six-carbon compound of citrate. In a series of reactions two carbons in citrate are oxidized to CO2 and the reaction pathway supplies NADH for use in the oxidative phosphorylation and other metabolic processes. The pathway also supplies important precursor metabolites including 2-oxoglutarate. At the end of the cycle the remaining four-carbon part is transformed back to oxaloacetate. According to the genome sequence data, many organisms seem to lack genes for the full cycle, but contain genes for specific segments.

## Citrate cycle (TCA cycle, Krebs cycle) (module M00009, complete in this genome)
1. Acetyl-CoA + Oxaloacetate <=> Citrate. Citrate + CoA <=> Acetyl-CoA + H2O + Oxaloacetate (R00351, EC 2.3.3.1, 2.3.3.3, 2.3.3.5). Catalysed by citrate synthase: Vsou_02480; citrate (Re)-synthase: Vsou_14240.
2. Citrate <=> Isocitrate. Citrate <=> cis-Aconitate + H2O (R01325, EC 4.2.1.3). Catalysed by aconitate hydratase: Vsou_18950. Then: Isocitrate <=> cis-Aconitate + H2O (R01900, EC 4.2.1.3). Catalysed by aconitate hydratase: Vsou_18950. Alternatively: Citrate <=> Isocitrate (R01324, EC 4.2.1.3). Catalysed by aconitate hydratase: Vsou_18950.
3. Isocitrate => 2-Oxoglutarate. Isocitrate + NADP+ <=> Oxalosuccinate + NADPH + H+ (R01899, EC 1.1.1.42). Catalysed by isocitrate dehydrogenase: Vsou_26180. Then: Oxalosuccinate <=> 2-Oxoglutarate + CO2 (R00268, EC 1.1.1.42). Catalysed by isocitrate dehydrogenase: Vsou_26180. Alternatively: Isocitrate + NADP+ <=> 2-Oxoglutarate + CO2 + NADPH + H+ (R00267, EC 1.1.1.42). Catalysed by isocitrate dehydrogenase: Vsou_26180.
4. 2-Oxoglutarate + Enzyme N6-(lipoyl)lysine => [Dihydrolipoyllysine-residue succinyltransferase] S-succinyldihydrolipoyllysine. Reaction R00621 then R03316 or R01700. No gene is listed for this step.
5. [Dihydrolipoyllysine-residue succinyltransferase] S-succinyldihydrolipoyllysine <=> Succinyl-CoA + Enzyme N6-(dihydrolipoyl)lysine. Reaction R02570. No gene is listed for this step.
6. Enzyme N6-(dihydrolipoyl)lysine <=> Enzyme N6-(lipoyl)lysine. Enzyme N6-(dihydrolipoyl)lysine + NAD+ <=> Enzyme N6-(lipoyl)lysine + NADH + H+ (R07618, EC 1.8.1.4). Catalysed by dihydrolipoyl dehydrogenase: Vsou_18880.
Alternative to steps 4-5: 2-Oxoglutarate <=> Succinyl-CoA. 2 Reduced ferredoxin + Succinyl-CoA + CO2 + 2 H+ <=> 2 Oxidized ferredoxin + 2-Oxoglutarate + CoA (R01197, EC 1.2.7.11, 1.2.7.3). Catalysed by 2-oxoglutarate/2-oxoacid ferredoxin oxidoreductase subunit alpha: Vsou_07930, Vsou_20190, korA (Vsou_22330), Vsou_26320; 2-oxoglutarate/2-oxoacid ferredoxin oxidoreductase subunit beta: Vsou_07940, Vsou_09810, Vsou_20180, Vsou_22340; 2-oxoglutarate ferredoxin oxidoreductase subunit delta: Vsou_07950, Vsou_22320; 2-oxoglutarate ferredoxin oxidoreductase subunit gamma: Vsou_22350.
7. Succinyl-CoA <=> Succinate. ATP + Succinate + CoA <=> ADP + Orthophosphate + Succinyl-CoA (R00405, EC 6.2.1.5). Catalysed by succinyl-CoA synthetase alpha subunit: Vsou_09450; succinyl-CoA synthetase beta subunit: sucC (Vsou_09440).
8. Succinate <=> Fumarate. Quinone + Succinate <=> Hydroquinone + Fumarate (R02164, EC 1.3.5.1). Catalysed by succinate dehydrogenase flavoprotein subunit: Vsou_02100; succinate dehydrogenase iron-sulfur subunit: Vsou_16410; succinate dehydrogenase cytochrome b subunit: Vsou_16400; succinate dehydrogenase membrane anchor subunit: Vsou_16390.
9. Fumarate <=> (S)-Malate. (S)-Malate <=> Fumarate + H2O (R01082, EC 4.2.1.2). Catalysed by fumarate hydratase subunit alpha: Vsou_22670; fumarate hydratase subunit beta: Vsou_22680; fumarate hydratase, class II: Vsou_05810.
10. (S)-Malate <=> Oxaloacetate. (S)-Malate + NAD+ <=> Oxaloacetate + NADH + H+ (R00342, EC 1.1.1.37). Catalysed by malate dehydrogenase: Vsou_04380.

## Further reactions
Pyruvate <=> Acetyl-CoA. 2 Reduced ferredoxin + Acetyl-CoA + CO2 + 2 H+ <=> 2 Oxidized ferredoxin + Pyruvate + CoA (R01196, EC 1.2.7.1, 1.2.7.11). Catalysed by pyruvate ferredoxin oxidoreductase alpha subunit: Vsou_06540, Vsou_16120, Vsou_03320, Vsou_05200; pyruvate ferredoxin oxidoreductase beta subunit: Vsou_06530, Vsou_16110, Vsou_03330, Vsou_05210; pyruvate ferredoxin oxidoreductase delta subunit: Vsou_06550, Vsou_16130, Vsou_03310, Vsou_05190; pyruvate ferredoxin oxidoreductase gamma subunit: Vsou_16140, Vsou_03300, Vsou_06560; 2-oxoglutarate/2-oxoacid ferredoxin oxidoreductase subunit alpha: Vsou_07930, Vsou_20190, korA, Vsou_26320; 2-oxoglutarate/2-oxoacid ferredoxin oxidoreductase subunit beta: Vsou_07940, Vsou_09810, Vsou_20180, Vsou_22340.
Oxaloacetate => Phosphoenolpyruvate. GTP + Oxaloacetate <=> GDP + Phosphoenolpyruvate + CO2 (R00431, EC 4.1.1.32). Catalysed by phosphoenolpyruvate carboxykinase (GTP): Vsou_13740.
Oxaloacetate => Phosphoenolpyruvate. ITP + Oxaloacetate <=> IDP + Phosphoenolpyruvate + CO2 (R00726, EC 4.1.1.32). Catalysed by phosphoenolpyruvate carboxykinase (GTP): Vsou_13740.

## Compounds on the reference map, across all species
Pyruvate; Acetyl-CoA; 2-Oxoglutarate; Oxaloacetate; Succinate; Thiamin diphosphate; Phosphoenolpyruvate; Succinyl-CoA; Fumarate; (S)-Malate; Citrate; Isocitrate; cis-Aconitate; 2-(alpha-Hydroxyethyl)thiamine diphosphate; Oxalosuccinate; 3-Carboxy-1-hydroxypropyl-ThPP; Enzyme N6-(lipoyl)lysine; Enzyme N6-(dihydrolipoyl)lysine; [Dihydrolipoyllysine-residue succinyltransferase] S-succinyldihydrolipoyllysine; [Dihydrolipoyllysine-residue acetyltransferase] S-acetyldihydrolipoyllysine

## Modules complete in this genome
Citrate cycle, first carbon oxidation, oxaloacetate => 2-oxoglutarate (M00010)
Citrate cycle, second carbon oxidation, 2-oxoglutarate => oxaloacetate (M00011)
Gluconeogenesis, oxaloacetate => fructose-6P (M00003)
Citrate cycle (TCA cycle, Krebs cycle) (M00009)
Pyruvate oxidation, pyruvate => acetyl-CoA (M00307)
Methylcitrate cycle (M00982)

## Related pathways
Glycolysis / Gluconeogenesis; Ascorbate and aldarate metabolism; Fatty acid biosynthesis; Fatty acid degradation; Oxidative phosphorylation; Arginine biosynthesis; Alanine, aspartate and glutamate metabolism; Valine, leucine and isoleucine degradation; Tyrosine metabolism; D-Amino acid metabolism; Glyoxylate and dicarboxylate metabolism
